L-histidine biosynthesis in Nonomuraea rubra

Class: Amino-acid biosynthesis. Proteins placed by automatic annotation (unreviewed entries).

Sub-pathway: L-histidine from 5-phospho-alpha-D-ribose 1-diphosphate
Step 1 of 9: ATP phosphoribosyltransferase (EC 2.4.2.17). Genes: hisG (HD593_003798, A0A7X0NSU7)
  1-(5-phospho-beta-D-ribosyl)-ATP + diphosphate = 5-phospho-alpha-D-ribose 1-diphosphate + ATP [RHEA:18473]
Step 2 of 9: phosphoribosyl-ATP diphosphatase (EC 3.6.1.31). Genes: hisE (HD593_003797, A0A7X0TYU7)
  1-(5-phospho-beta-D-ribosyl)-ATP + H2O = 1-(5-phospho-beta-D-ribosyl)-5'-AMP + diphosphate + H(+) [RHEA:22828]
Step 3 of 9: phosphoribosyl-AMP cyclohydrolase (EC 3.5.4.19); phosphoribosyl-ATP diphosphatase (EC 3.6.1.31). Genes: hisI (HD593_007578, A0A7X0P028)
  1-(5-phospho-beta-D-ribosyl)-5'-AMP + H2O = 1-(5-phospho-beta-D-ribosyl)-5-[(5-phospho-beta-D-ribosylamino)methylideneamino]imidazole-4-carboxamide [RHEA:20049]
  1-(5-phospho-beta-D-ribosyl)-ATP + H2O = 1-(5-phospho-beta-D-ribosyl)-5'-AMP + diphosphate + H(+) [RHEA:22828]
Step 4 of 9: 1-(5-phosphoribosyl)-5-[(5-phosphoribosylamino)methylideneamino]imidazole-4-carboxamide isomerase (EC 5.3.1.16). Genes: hisA (HD593_007589, A0A7X0U2U8)
  1-(5-phospho-beta-D-ribosyl)-5-[(5-phospho-beta-D-ribosylamino)methylideneamino]imidazole-4-carboxamide = 5-[(5-phospho-1-deoxy-D-ribulos-1-ylimino)methylamino]-1-(5-phospho-beta-D-ribosyl)imidazole-4-carboxamide [RHEA:15469]
Step 5 of 9: imidazole glycerol-phosphate synthase (EC 4.3.2.10). Genes: hisF (HD593_007587, A0A7X0P023)
  5-[(5-phospho-1-deoxy-D-ribulos-1-ylimino)methylamino]-1-(5-phospho-beta-D-ribosyl)imidazole-4-carboxamide + L-glutamine = D-erythro-1-(imidazol-4-yl)glycerol 3-phosphate + 5-amino-1-(5-phospho-beta-D-ribosyl)imidazole-4-carboxamide + L-glutamate + H(+) [RHEA:24793]
Step 5 of 9: imidazole glycerol-phosphate synthase (EC 4.3.2.10); glutaminase (EC 3.5.1.2). Genes: hisH (HD593_007591, A0A7X0U2I6)
  5-[(5-phospho-1-deoxy-D-ribulos-1-ylimino)methylamino]-1-(5-phospho-beta-D-ribosyl)imidazole-4-carboxamide + L-glutamine = D-erythro-1-(imidazol-4-yl)glycerol 3-phosphate + 5-amino-1-(5-phospho-beta-D-ribosyl)imidazole-4-carboxamide + L-glutamate + H(+) [RHEA:24793]
  L-glutamine + H2O = L-glutamate + NH4(+) [RHEA:15889]
Step 6 of 9: imidazoleglycerol-phosphate dehydratase (EC 4.2.1.19). Genes: hisB (HD593_007593, A0A7X0P037)
  D-erythro-1-(imidazol-4-yl)glycerol 3-phosphate = 3-(imidazol-4-yl)-2-oxopropyl phosphate + H2O [RHEA:11040]
Step 7 of 9: histidinol-phosphate transaminase (EC 2.6.1.9). Genes: hisC (HD593_007594, A0A7X0P0E9)
  L-histidinol phosphate + 2-oxoglutarate = 3-(imidazol-4-yl)-2-oxopropyl phosphate + L-glutamate [RHEA:23744]
Step 8 of 9: histidinol-phosphatase (EC 3.1.3.15). Genes: HD593_001091 (A0A7X0NMT1)
  L-histidinol phosphate + H2O = L-histidinol + phosphate [RHEA:14465]
Step 9 of 9: histidinol dehydrogenase (EC 1.1.1.23). Genes: hisD (HD593_007595, A0A7X0P013)
  L-histidinol + 2 NAD(+) + H2O = L-histidine + 2 NADH + 3 H(+) [RHEA:20641]
